Cytoskeleton organisation > microfilament network > actin polymerisation > Arp2/3 actin polymerization initiation complex > component ArpC4
Panicum hallii, MapMan bin assignment (PLAZA 5.0)

Identifier: 20.2.2.1.6
Parent bin: Cytoskeleton organisation > microfilament network > actin polymerisation > Arp2/3 actin polymerization initiation complex

Genes assigned to this bin (1):
- Pahal.9G011600
